Organism: Chenopodium quinoa
Source: MapMan bin assignment (MapMan store resource 546)

Catalytic component (4):
aur62006921-ra, aur62000890-ra, aur62000567-ra, aur62005084-ra

Membrane-anchor component (1):
aur62012587-ra

MapMan bin: Protein modification > glycosylation > N-linked glycosylation > dolichol-phosphate-linked oligosaccharide precursor assembly > ALG13-ALG14 UDP-N-acetylglucosamine transferase heterodimer
Identifier: 18.1.1.4.2
Parent bin: Protein modification > glycosylation > N-linked glycosylation > dolichol-phosphate-linked oligosaccharide precursor assembly
Child terms with annotated genes: Protein modification > glycosylation > N-linked glycosylation > dolichol-phosphate-linked oligosaccharide precursor assembly > ALG13-ALG14 UDP-N-acetylglucosamine transferase heterodimer > catalytic component ALG13 (4); Protein modification > glycosylation > N-linked glycosylation > dolichol-phosphate-linked oligosaccharide precursor assembly > ALG13-ALG14 UDP-N-acetylglucosamine transferase heterodimer > membrane-anchor component ALG14 (1)
